Pathway: Vitamin B6 metabolism - Brumicola nitratireducens
KEGG pathway gni00750
Organism: Brumicola nitratireducens (Prokaryotes > Bacteria > other Gammaproteobacteria > Brumicola)
Derived from the reference map by orthology, which does not show that the pathway is active here.
Class: Metabolism > Metabolism of cofactors and vitamins

Pyridoxal phosphate biosynthesis, erythrose-4P => pyridoxal-P (module M00124, complete in this genome):
(1) D-Erythrose 4-phosphate <=> 4-Phospho-D-erythronate. D-Erythrose 4-phosphate + NAD+ + H2O <=> 4-Phospho-D-erythronate + NADH + H+ (R01825, EC 1.2.1.72). Catalysed by D-erythrose 4-phosphate dehydrogenase: epd (GNIT_2729).
(2) 4-Phospho-D-erythronate <=> 2-Oxo-3-hydroxy-4-phosphobutanoate. 4-Phospho-D-erythronate + NAD+ <=> 2-Oxo-3-hydroxy-4-phosphobutanoate + NADH + H+ (R04210, EC 1.1.1.290). Catalysed by erythronate-4-phosphate dehydrogenase: pdxB (GNIT_2201).
(3) 2-Oxo-3-hydroxy-4-phosphobutanoate <=> O-Phospho-4-hydroxy-L-threonine. O-Phospho-4-hydroxy-L-threonine + 2-Oxoglutarate <=> 2-Oxo-3-hydroxy-4-phosphobutanoate + L-Glutamate (R05085, EC 2.6.1.52). Catalysed by phosphoserine aminotransferase: serC (GNIT_1777).
(4) O-Phospho-4-hydroxy-L-threonine => 2-Amino-3-oxo-4-phosphonooxybutyrate. O-Phospho-4-hydroxy-L-threonine + NAD+ <=> 2-Amino-3-oxo-4-phosphonooxybutyrate + NADH + H+ (R05681, EC 1.1.1.262). Catalysed by 4-hydroxythreonine-4-phosphate dehydrogenase: pdxA (GNIT_0698).
(5) 2-Amino-3-oxo-4-phosphonooxybutyrate => 3-Amino-2-oxopropyl phosphate. 2-Amino-3-oxo-4-phosphonooxybutyrate <=> 3-Amino-2-oxopropyl phosphate + CO2 (R07406, EC 1.1.1.262). Catalysed by 4-hydroxythreonine-4-phosphate dehydrogenase: pdxA.
(6) 3-Amino-2-oxopropyl phosphate => Pyridoxine phosphate. 3-Amino-2-oxopropyl phosphate + 1-Deoxy-D-xylulose 5-phosphate <=> Pyridoxine phosphate + Orthophosphate + 2 H2O (R05838, EC 2.6.99.2). Catalysed by pyridoxine 5-phosphate synthase: pdxJ (GNIT_0721).
(7) Pyridoxine phosphate => Pyridoxal phosphate. Pyridoxine phosphate + Oxygen <=> Hydrogen peroxide + Pyridoxal phosphate (R00278, EC 1.4.3.5). Catalysed by pyridoxamine 5'-phosphate oxidase: pdxH (GNIT_1089), GNIT_1739.

Further reactions:
  O-Phospho-4-hydroxy-L-threonine => 4-Hydroxy-L-threonine. O-Phospho-4-hydroxy-L-threonine + H2O <=> 4-Hydroxy-L-threonine + Orthophosphate (R05086, EC 4.2.3.1). Catalysed by threonine synthase: GNIT_2755.
  Pyridoxine <=> Pyridoxal. Pyridoxine + Oxygen <=> Pyridoxal + Hydrogen peroxide (R01711, EC 1.4.3.5). Catalysed by pyridoxamine 5'-phosphate oxidase: pdxH, GNIT_1739.
  Pyridoxamine phosphate => Pyridoxal phosphate. Pyridoxamine phosphate + H2O + Oxygen <=> Pyridoxal phosphate + Ammonia + Hydrogen peroxide (R00277, EC 1.4.3.5). Catalysed by pyridoxamine 5'-phosphate oxidase: pdxH, GNIT_1739.
  Pyridoxamine <=> Pyridoxal. Pyridoxamine + H2O + Oxygen <=> Pyridoxal + Ammonia + Hydrogen peroxide (R01710, EC 1.4.3.5). Catalysed by pyridoxamine 5'-phosphate oxidase: pdxH, GNIT_1739.

Modules complete in this genome:
  Pyridoxal phosphate biosynthesis, erythrose-4P => pyridoxal-P (M00124)
